L-methionine biosynthesis via de novo pathway in Phtheirospermum japonicum

Class: Amino-acid biosynthesis. Proteins placed by automatic annotation (unreviewed entries).

Sub-pathway: L-homoserine from L-aspartate
Step 1 of 3: aspartate kinase (EC 2.7.2.4); homoserine dehydrogenase (EC 1.1.1.3). Genes: PHJA_002208700 (A0A830CIY8)
  L-aspartate + ATP = 4-phospho-L-aspartate + ADP [RHEA:23776]
  L-homoserine + NADP(+) = L-aspartate 4-semialdehyde + NADPH + H(+) [RHEA:15761]
Step 2 of 3: aspartate-semialdehyde dehydrogenase (EC 1.2.1.11). Genes: PHJA_000500800 (A0A830BFM7)
  L-aspartate 4-semialdehyde + phosphate + NADP(+) = 4-phospho-L-aspartate + NADPH + H(+) [RHEA:24284]

Sub-pathway: L-methionine from L-homocysteine (MetE route)
Step 1 of 1: 5-methyltetrahydropteroyltriglutamate--homocysteine S-methyltransferase (EC 2.1.1.14). Genes: PHJA_001061700 (A0A830BNP3), PHJA_000921100 (A0A830BTL7), PHJA_001863200 (A0A830CS15)
  5-methyltetrahydropteroyltri-L-glutamate + L-homocysteine = tetrahydropteroyltri-L-glutamate + L-methionine [RHEA:21196]

Not placed at a step:
Other members. Genes: PHJA_001902400 (A0A830CNX2)
